Beta-alanine biosynthesis in Limosa lapponica baueri

Class: Amino-acid biosynthesis. Proteins placed by automatic annotation (unreviewed entries).

Member: dihydropyrimidine dehydrogenase (NADP(+)) (EC 1.3.1.2). Genes: llap_1550 (A0A2I0UQ54)
  5,6-dihydrothymine + NADP(+) = thymine + NADPH + H(+) [RHEA:58284]
  5,6-dihydrouracil + NADP(+) = uracil + NADPH + H(+) [RHEA:18093]
